2592067.3 (emmamglass/ProbioticsAndWomensHealth): genome-scale metabolic model of Tsukamurella asaccharolytica
File 2592067.3.sbml in the GitHub repository emmamglass/ProbioticsAndWomensHealth.

The model has 1466 reactions, 1560 metabolites and 1405 genes. Metabolites by compartment: cytosol 1513, extracellular 47.
The model file names no subsystems; reactions are grouped by the subsystem or pathway that their identifiers have in BiGG, VMH, KEGG or MetaCyc, so a group may be only a fragment of its pathway.

Subsystems (reactions, genes):
- Reactions with no subsystem: 106, 165
- Purine metabolism: 93, 126
- Pyrimidine metabolism: 67, 59
- Exchange and demand reactions: 48, 0
- Porphyrin and chlorophyll metabolism: 47, 56
- Fatty acid biosynthesis: 43, 47
- Transport: 40, 0
- Arginine and proline metabolism: 39, 49
- Glycine, serine and threonine metabolism: 39, 58
- Phenylalanine metabolism: 31, 73
- Glycolysis / Gluconeogenesis: 30, 58
- Cysteine and methionine metabolism: 24, 31
- Ubiquinone and other terpenoid-quinone biosynthesis: 23, 32
- Alanine, aspartate and glutamate metabolism: 23, 42
- Nicotinate and nicotinamide metabolism: 21, 23
- Valine, leucine and isoleucine degradation: 20, 52
- Metabolism of xenobiotics by cytochrome P450: 20, 5
- Pentose phosphate pathway: 20, 27
- Fatty acid elongation: 20, 29
- Benzoate degradation: 19, 31
- Glycerophospholipid metabolism: 19, 23
- Phenylalanine, tyrosine and tryptophan biosynthesis: 18, 29
- Tryptophan metabolism: 18, 20
- Tyrosine metabolism: 17, 14
- Valine, leucine and isoleucine biosynthesis: 17, 11
- Glyoxylate and dicarboxylate metabolism: 17, 31
- Fructose and mannose metabolism: 16, 23
- One carbon pool by folate: 15, 18
- Amino sugar and nucleotide sugar metabolism: 14, 16
- Glutathione metabolism: 14, 17
- Methane metabolism: 14, 20
- Chlorocyclohexane and chlorobenzene degradation: 14, 10
- Starch and sucrose metabolism: 14, 20
- Pyruvate metabolism: 13, 25
- Folate biosynthesis: 13, 19
- Terpenoid backbone biosynthesis: 13, 12
- Pantothenate and CoA biosynthesis: 13, 19
- Vitamin B6 metabolism: 13, 8
- Histidine metabolism: 13, 15
- Fatty Acid Degradation: 12, 61
- Citrate cycle (TCA cycle): 12, 21
- Steroid hormone biosynthesis: 12, 3
- Lysine biosynthesis: 11, 24
- Limonene and pinene degradation: 10, 28
- Aminobenzoate degradation: 10, 18
- Riboflavin metabolism: 10, 16
- Fluorobenzoate degradation: 10, 6
- Xylene degradation: 10, 4
- Drug metabolism - other enzymes: 9, 9
- Sulfur metabolism: 9, 24
- Glycerolipid metabolism: 9, 29
- beta-Alanine metabolism: 8, 40
- Drug metabolism - cytochrome P450: 8, 7
- Thiamine metabolism: 8, 12
- Streptomycin biosynthesis: 8, 14
- Chloroalkane and chloroalkene degradation: 8, 11
- Steroid degradation: 7, 15
- Carotenoid biosynthesis: 7, 3
- Butanoate metabolism: 7, 7
- Selenocompound metabolism: 7, 31
- Propanoate metabolism: 7, 10
- Taurine and hypotaurine metabolism: 7, 10
- Galactose metabolism: 7, 11
- Biotin metabolism: 7, 9
- Steroid biosynthesis: 7, 1
- Caprolactam degradation: 6, 15
- Pentose and glucuronate interconversions: 6, 9
- Arachidonic acid metabolism: 6, 3
- Toluene degradation: 6, 6
- Glucosinolate biosynthesis: 6, 1
- Peptidoglycan biosynthesis: 6, 11
- Biosynthesis of type II polyketide products: 5, 4
- Nitrogen metabolism: 5, 15
- Lipopolysaccharide biosynthesis: 5, 4
- Biosynthesis of 12-, 14- and 16-membered macrolides: 5, 3
- Ascorbate and aldarate metabolism: 5, 5
- Biosynthesis of unsaturated fatty acids: 5, 24
- Primary bile acid biosynthesis: 5, 5
- Sesquiterpenoid and triterpenoid biosynthesis: 5, 1
- Phenylpropanoid biosynthesis: 4, 8
- D-Glutamine and D-glutamate metabolism: 4, 4
- Styrene degradation: 4, 10
- Lysine degradation: 4, 10
- Cyanoamino acid metabolism: 4, 9
- C5-Branched dibasic acid metabolism: 4, 4
- Monoterpenoid biosynthesis: 4, 2
- Penicillin and cephalosporin biosynthesis: 4, 4
- fatty acid beta-oxidation II (peroxisome): 3, 23
- D-Alanine metabolism: 3, 6
- Biosynthesis of ansamycins: 3, 4
- Geraniol degradation: 3, 16
- Phosphonate and phosphinate metabolism: 3, 5
- Polyketide sugar unit biosynthesis: 3, 2
- Retinol metabolism: 3, 5
- Sphingolipid metabolism: 3, 4
- alpha-Linolenic acid metabolism: 3, 2
- Butirosin and neomycin biosynthesis: 2, 2
- Puromycin biosynthesis: 2, 2
- Carbon fixation in photosynthetic organisms: 2, 3
- Synthesis and degradation of ketone bodies: 2, 2
- molybdenum cofactor biosynthesis: 2, 9
- Biosynthesis of siderophore group nonribosomal peptides: 2, 3
- Naphthalene degradation: 2, 4
- Aminoacyl-tRNA biosynthesis: 2, 5
- Ether lipid metabolism: 2, 2
- N-Glycan biosynthesis: 2, 5
- Inositol phosphate metabolism: 2, 2
- D-Arginine and D-ornithine metabolism: 2, 1
- sulfide oxidation III (persulfide dioxygenase): 1, 1
- Bisphenol degradation: 1, 1
- unsaturated, even numbered fatty acid beta-oxidation: 1, 13
- superpathway of seleno-compound metabolism: 1, 3
- methanol oxidation to carbon dioxide: 1, 3
- acetyl-CoA fermentation to butanoate II: 1, 3
- superpathway of cytosolic glycolysis (plants), pyruvate dehydrogenase and TCA cycle: 1, 6
- beta-alanine biosynthesis II: 1, 2
- pyruvate fermentation to acetate and lactate I: 1, 11
- Carbon fixation pathways in prokaryotes: 1, 3
- glycerol degradation V: 1, 2
- phenazine-1-carboxylate biosynthesis: 1, 1
- cyanate degradation: 1, 4
- enterobacterial common antigen biosynthesis: 1, 1
- patulin biosynthesis: 1, 1
- Lipoic acid metabolism: 1, 1
- rebeccamycin biosynthesis: 1, 1
- citrate lyase activation: 1, 1
- gallate degradation II: 1, 1
- L-lysine biosynthesis I: 1, 0
- iron reduction and absorption: 1, 0
- 1,3-propanediol biosynthesis (engineered): 1, 0

Biomass reaction Biomass Reaction: 0.4 Protein biosynthesis + 0.15 RNA transcription + 0.05 DNA replication + 0.05 Lipid + 0.2 Cofactor Pool + 20 H2O + 20 ATP => Biomass + 20 ADP + 20 Phosphate